Protein homeostasis > ubiquitin-proteasome system > N-degron pathways > Pro/N-degron pathway > GID ubiquitination complex > component GID7
Brassica rapa, MapMan bin assignment (PLAZA 5.0)

Identifier: 19.2.1.3.1.7
Parent bin: Protein homeostasis > ubiquitin-proteasome system > N-degron pathways > Pro/N-degron pathway > GID ubiquitination complex

Genes assigned to this bin (4):
BraA03t09740Z, BraA06t25977Z, BraA09t37673Z, BraA10t44865Z
